# RNA biosynthesis > RNA polymerase III-dependent transcription > TFIIIb transcription factor complex > component BRF1

Organism: Beta vulgaris
Source: MapMan bin assignment (PLAZA 5.0)

Genes assigned to this bin (1):
- EL10Ac3g05092

Identifier: 15.4.3.1
Parent bin: RNA biosynthesis > RNA polymerase III-dependent transcription > TFIIIb transcription factor complex
